# Lysine biosynthesis - Leptotrichia mesophila
KEGG pathway lmes00300
Organism: Leptotrichia mesophila (Prokaryotes > Bacteria > Fusobacteriota > Leptotrichia)
Projected from a reference pathway through KEGG orthologs, so not all of it need apply to this organism.
Only part of this genome's gene assignments is listed here.
Class: Metabolism > Amino acid metabolism

## Lysine biosynthesis, acetyl-DAP pathway, aspartate => lysine (module M00525, partly present)
(1) L-Aspartate => 4-Phospho-L-aspartate. Reaction R00480.
(2) 4-Phospho-L-aspartate => L-Aspartate 4-semialdehyde. Reaction R02291.
(3) L-Aspartate 4-semialdehyde => (2S,4S)-4-Hydroxy-2,3,4,5-tetrahydrodipicolinate. L-Aspartate 4-semialdehyde + Pyruvate <=> (2S,4S)-4-Hydroxy-2,3,4,5-tetrahydrodipicolinate + H2O (R10147, EC 4.3.3.7). Catalysed by 4-hydroxy-tetrahydrodipicolinate synthase: dapA (AB8B23_03845).
(4) (2S,4S)-4-Hydroxy-2,3,4,5-tetrahydrodipicolinate => 2,3,4,5-Tetrahydrodipicolinate. 2,3,4,5-Tetrahydrodipicolinate + NAD+ + H2O <=> (2S,4S)-4-Hydroxy-2,3,4,5-tetrahydrodipicolinate + NADH + H+ (R04198, EC 1.17.1.8). Catalysed by 4-hydroxy-tetrahydrodipicolinate reductase: dapB (AB8B23_09195). Alternatively: 2,3,4,5-Tetrahydrodipicolinate + NADP+ + H2O <=> (2S,4S)-4-Hydroxy-2,3,4,5-tetrahydrodipicolinate + NADPH + H+ (R04199, EC 1.17.1.8). Catalysed by 4-hydroxy-tetrahydrodipicolinate reductase: dapB.
(5) 2,3,4,5-Tetrahydrodipicolinate => N-Acetyl-L-2-amino-6-oxopimelate. 2,3,4,5-Tetrahydrodipicolinate + Acetyl-CoA + H2O <=> N-Acetyl-L-2-amino-6-oxopimelate + CoA (R04364, EC 2.3.1.89). Catalysed by tetrahydrodipicolinate N-acetyltransferase: dapD (AB8B23_10270).
(6) N-Acetyl-L-2-amino-6-oxopimelate => N6-Acetyl-LL-2,6-diaminoheptanedioate. Reaction R04467.
(7) N6-Acetyl-LL-2,6-diaminoheptanedioate <=> LL-2,6-Diaminoheptanedioate. Reaction R02733.
(8) LL-2,6-Diaminoheptanedioate <=> meso-2,6-Diaminoheptanedioate (R02735, EC 5.1.1.7). Catalysed by diaminopimelate epimerase: dapF (AB8B23_03840).
(9) meso-2,6-Diaminoheptanedioate => L-Lysine. meso-2,6-Diaminoheptanedioate <=> L-Lysine + CO2 (R00451, EC 4.1.1.20). Catalysed by diaminopimelate decarboxylase: lysA (AB8B23_03825).

## Further reactions
UDP-N-acetylmuramoyl-L-alanyl-gamma-D-glutamyl-meso-2,6-diaminopimelate => UDP-N-acetylmuramoyl-L-alanyl-D-glutamyl-6-carboxy-L-lysyl-D-alanyl-D-alanine. ATP + UDP-N-acetylmuramoyl-L-alanyl-gamma-D-glutamyl-meso-2,6-diaminopimelate + D-Alanyl-D-alanine <=> ADP + Orthophosphate + UDP-N-acetylmuramoyl-L-alanyl-D-glutamyl-6-carboxy-L-lysyl-D-alanyl-D-alanine (R04617, EC 6.3.2.10). Catalysed by UDP-N-acetylmuramoyl-tripeptide--D-alanyl-D-alanine ligase: murF (AB8B23_00465).
